Organism: Rattus norvegicus (translated from human by orthology)
Evidence: text mining, prediction, high-throughput screens or automatic expansion of pathway diagrams; not curated as such by hand

Text-mined or predicted regulation:
A6HTZ6 induces transcription of [this gene product] [ExTRI; PMID 21867680]
Transcription factors without a cited paper, each regulates transcription of [this gene product]: A0A8I5ZMQ8, E2f4, Egr1, Ets1, Hnf4a, Mitf, Tfap2c [PAZAR, DoRothEA confidence D]; Nrf1 [ENCODE-proximal]

Target: Tollip
Identifier: A2RUW1
Protein name: Toll-interacting protein